Cysteine Metabolism in Pseudomonas pachastrellae JCM 12285
Subsystem of EMBL GEMs Pseudomonas pachastrellae JCM 12285, a genome-scale metabolic model of Pseudomonas pachastrellae JCM 12285. It holds 12 reactions and 19 genes.
The model file names no subsystems; reactions are grouped by the subsystem or pathway that their identifiers have in BiGG, VMH, KEGG or MetaCyc, so a group may be only a fragment of its pathway.

reaction | equation | compartment | EC | gene rule | PMID
Alanyl aminopeptidase (cys-gly) | Cys-Gly + H2O => L-Cysteine + Glycine | cytosol | 3.4.13.18 | pepN or BM116_RS02325 or BM116_RS05485 | -
Cysteine Desulfhydrase | L-Cysteine + H2O => Hydrogen sulfide + Ammonium + Pyruvate | cytosol | 4.4.1.8 | BM116_RS12525 | -
Cysteine synthase | O-Acetyl-L-serine + Hydrogen sulfide => Acetate + L-Cysteine + H+ | cytosol | 2.5.1.65 | cysM or cysK | -
Cysteine desulfurase | L-Cysteine => L-Alanine + Sulfur | cytosol | - | BM116_RS05485 | -
Sulfate adenyltransferase | ATP + GTP + H2O + Sulfate => Adenosine 5'-phosphosulfate + GDP + Phosphate + Diphosphate | cytosol | 2.7.7.4 | tuf or (typA and cysD) | -
Adenylyl-sulfate kinase | Adenosine 5'-phosphosulfate + ATP => ADP + H+ + 3'-Phosphoadenylyl sulfate | cytosol | 2.7.1.25 | BM116_RS15225 | -
Phosphoadenylyl-sulfate reductase (thioredoxin) | 3'-Phosphoadenylyl sulfate + Reduced thioredoxin => 2 H+ + Adenosine 3',5'-bisphosphate + Sulfite + Oxidized thioredoxin | cytosol | 1.8.4.8 | trxC or trxA | -
3',5'-bisphosphate nucleotidase | H2O + Adenosine 3',5'-bisphosphate => AMP + Phosphate | cytosol | 3.1.3.7 | surE or cysQ | -
Phosphoadenylyl-sulfate reductase (glutaredoxin) | Glutaredoxin (reduced) + 3'-Phosphoadenylyl sulfate => Glutaredoxin (oxidized) + 2 H+ + Adenosine 3',5'-bisphosphate + Sulfite | cytosol | 1.8.4.8 | grxC or grxD | -
Serine O-acetyltransferase | Acetyl-CoA + L-Serine <=> O-Acetyl-L-serine + CoA | cytosol | 2.3.1.30 | WP_083725299.1 or cysE | -
O-acetyl-L-serine sulfhydrylase | O-Acetyl-L-serine + Thiosulfate => Acetate + S-Sulfo-L-cysteine | cytosol | 2.5.1.47 | fliI | -
S-sulfo-L-cysteine sulfite lyase | 2 Reduced glutathione + S-Sulfo-L-cysteine => L-Cysteine + Oxidized glutathione + H+ + Sulfite | cytosol | - | - | -